Glycerophospholipid metabolism in Luminiphilus syltensis NOR5 1B
Subsystem of EMBL GEMs Luminiphilus syltensis NOR5 1B, a genome-scale metabolic model of Luminiphilus syltensis NOR5 1B. It holds 138 reactions and 17 genes.
The model file names no subsystems; reactions are grouped by the subsystem or pathway that their identifiers have in BiGG, VMH, KEGG or MetaCyc, so a group may be only a fragment of its pathway.

- 1,2-Diacyl-sn-glycerol (didodecanoyl, n-C12:0) + ATP -> ADP + H+ + 1,2-didodecanoyl-sn-glycerol 3-phosphate in the cytosol. Diacylglycerol kinase (n-C12:0), encoded by WP_009018934.1.
- CTP + H+ + 1,2-didodecanoyl-sn-glycerol 3-phosphate -> CDP-1,2-didodecanoylglycerol + Diphosphate in the cytosol. CDP-diacylglycerol synthetase (n-C12:0) (EC 2.7.7.41), encoded by WP_040482214.1.
- CDP-1,2-didodecanoylglycerol + Glycerol 3-phosphate -> CMP + H+ + Phosphatidylglycerophosphate (didodecanoyl, n-C12:0) in the cytosol. Phosphatidylglycerol synthase (n-C12:0) (EC 2.7.8.5), encoded by WP_009020604.1.
- H2O + Phosphatidylglycerophosphate (didodecanoyl, n-C12:0) -> Phosphatidylglycerol (didodecanoyl, n-C12:0) + Phosphate in the cytosol. Phosphatidylglycerol phosphate phosphatase (n-C14:0) (EC 3.1.3.27), encoded by WP_009020537.1.
- CDP-1,2-didodecanoylglycerol + L-Serine -> CMP + H+ + Phosphatidylserine (didodecanoyl, n-C12:0) in the cytosol. Phosphatidylserine syntase (n-C12:0) (EC 2.7.8.8), encoded by WP_009020095.1.
- H+ + Phosphatidylserine (didodecanoyl, n-C12:0) -> CO2 + Phosphatidylethanolamine (didodecanoyl, n-C12:0) in the cytosol. Phosphatidylserine decarboxylase (n-C12:0) (EC 4.1.1.65), encoded by WP_009019336.1.
- 1,2-Diacyl-sn-glycerol (ditetradecanoyl, n-C14:0) + ATP -> ADP + H+ + 1,2-ditetradecanoyl-sn-glycerol 3-phosphate in the cytosol. Diacylglycerol kinase (n-C14:0), encoded by WP_009018934.1.
- CTP + H+ + 1,2-ditetradecanoyl-sn-glycerol 3-phosphate -> CDP-1,2-ditetradecanoylglycerol + Diphosphate in the cytosol. CDP-diacylglycerol synthetase (n-C14:0) (EC 2.7.7.41), encoded by WP_040482214.1.
- CDP-1,2-ditetradecanoylglycerol + Glycerol 3-phosphate -> CMP + H+ + Phosphatidylglycerophosphate (ditetradecanoyl, n-C14:0) in the cytosol. Phosphatidylglycerol synthase (n-C14:0), encoded by WP_009020604.1.
- H2O + Phosphatidylglycerophosphate (ditetradecanoyl, n-C14:0) -> Phosphatidylglycerol (ditetradecanoyl, n-C14:0) + Phosphate in the cytosol. Phosphatidylglycerol phosphate phosphatase (n-C14:0), encoded by WP_009020537.1.
- CDP-1,2-ditetradecanoylglycerol + L-Serine -> CMP + H+ + Phosphatidylserine (ditetradecanoyl, n-C14:0) in the cytosol. Phosphatidylserine syntase (n-C14:0), no gene assigned.
- H+ + Phosphatidylserine (ditetradecanoyl, n-C14:0) -> CO2 + Phosphatidylethanolamine (ditetradecanoyl, n-C14:0) in the cytosol. Phosphatidylserine decarboxylase (n-C14:0), no gene assigned.
- 1,2-Diacyl-sn-glycerol (ditetradec-7-enoyl, n-C14:1) + ATP -> ADP + H+ + 1,2-ditetradec-7-enoyl-sn-glycerol 3-phosphate in the cytosol. Diacylglycerol kinase (n-C14:1), encoded by WP_009018934.1.
- CTP + H+ + 1,2-ditetradec-7-enoyl-sn-glycerol 3-phosphate -> CDP-1,2-ditetradec-7-enoylglycerol + Diphosphate in the cytosol. CDP-diacylglycerol synthetase (n-C14:1) (EC 2.7.7.41), encoded by WP_040482214.1.
- CDP-1,2-ditetradec-7-enoylglycerol + Glycerol 3-phosphate -> CMP + H+ + Phosphatidylglycerophosphate (ditetradec-7-enoyl, n-C14:1) in the cytosol. Phosphatidylglycerol synthase (n-C14:1), encoded by WP_009020604.1.
- H2O + Phosphatidylglycerophosphate (ditetradec-7-enoyl, n-C14:1) -> Phosphatidylglycerol (ditetradec-7-enoyl, n-C14:1) + Phosphate in the cytosol. Phosphatidylglycerol phosphate phosphatase (n-C14:1), encoded by WP_009020537.1.
- CDP-1,2-ditetradec-7-enoylglycerol + L-Serine -> CMP + H+ + Phosphatidylserine (ditetradec-7-enoyl, n-C14:1) in the cytosol. Phosphatidylserine syntase (n-C14:1), no gene assigned.
- H+ + Phosphatidylserine (ditetradec-7-enoyl, n-C14:1) -> CO2 + Phosphatidylethanolamine (ditetradec-7-enoyl, n-C14:1) in the cytosol. Phosphatidylserine decarboxylase (n-C14:1), no gene assigned.
- 1,2-Diacyl-sn-glycerol (dihexadecanoyl, n-C16:0) + ATP -> ADP + H+ + 1,2-dihexadecanoyl-sn-glycerol 3-phosphate in the cytosol. Diacylglycerol kinase (n-C16:0) (EC 2.7.1.107), encoded by WP_009018934.1.
- CTP + H+ + 1,2-dihexadecanoyl-sn-glycerol 3-phosphate -> CDP-1,2-dihexadecanoylglycerol + Diphosphate in the cytosol. CDP-diacylglycerol synthetase (n-C16:0) (EC 2.7.7.41), encoded by WP_040482214.1.
- CDP-1,2-dihexadecanoylglycerol + Myo-Inositol -> CMP + H+ + Phosphatidyl 1D myo inositol in the cytosol. CDPPT160, no gene assigned.
- CDP-1,2-dihexadecanoylglycerol + Glycerol 3-phosphate -> CMP + H+ + Phosphatidylglycerophosphate (dihexadecanoyl, n-C16:0) in the cytosol. Phosphatidylglycerol synthase (n-C16:0) (EC 2.7.8.5), encoded by WP_009020604.1.
- H2O + Phosphatidylglycerophosphate (dihexadecanoyl, n-C16:0) -> Phosphatidylglycerol (dihexadecanoyl, n-C16:0) + Phosphate in the cytosol. Phosphatidylglycerol phosphate phosphatase (n-C16:0) (EC 3.1.3.27), encoded by WP_009020537.1.
- CDP-1,2-dihexadecanoylglycerol + L-Serine -> CMP + H+ + Phosphatidylserine (dihexadecanoyl, n-C16:0) in the cytosol. Phosphatidylserine syntase (n-C16:0) (EC 2.7.8.8), encoded by WP_009020095.1.
- H+ + Phosphatidylserine (dihexadecanoyl, n-C16:0) -> CO2 + Phosphatidylethanolamine (dihexadecanoyl, n-C16:0) in the cytosol. Phosphatidylserine decarboxylase (n-C16:0) (EC 4.1.1.65), encoded by WP_009019336.1.
- 1,2-Diacyl-sn-glycerol (dihexadec-9-enoyl, n-C16:1) + ATP -> ADP + H+ + 1,2-dihexadec-9-enoyl-sn-glycerol 3-phosphate in the cytosol. Diacylglycerol kinase (n-C16:1), encoded by WP_009018934.1.
- CTP + H+ + 1,2-dihexadec-9-enoyl-sn-glycerol 3-phosphate -> CDP-1,2-dihexadec-9-enoylglycerol + Diphosphate in the cytosol. CDP-diacylglycerol synthetase (n-C16:1) (EC 2.7.7.41), encoded by WP_040482214.1.
- CDP-1,2-dihexadec-9-enoylglycerol + Glycerol 3-phosphate -> CMP + H+ + Phosphatidylglycerophosphate (dihexadec-9-enoyl, n-C16:1) in the cytosol. Phosphatidylglycerol synthase (n-C16:1) (EC 2.7.8.5), encoded by WP_009020604.1.
- H2O + Phosphatidylglycerophosphate (dihexadec-9-enoyl, n-C16:1) -> Phosphatidylglycerol (dihexadec-9-enoyl, n-C16:1) + Phosphate in the cytosol. Phosphatidylglycerol phosphate phosphatase (n-C16:1) (EC 3.1.3.27), encoded by WP_009020537.1.
- CDP-1,2-dihexadec-9-enoylglycerol + L-Serine -> CMP + H+ + Phosphatidylserine (dihexadec-9-enoyl, n-C16:1) in the cytosol. Phosphatidylserine syntase (n-C16:1) (EC 2.7.8.8), encoded by WP_009020095.1.
- H+ + Phosphatidylserine (dihexadec-9-enoyl, n-C16:1) -> CO2 + Phosphatidylethanolamine (dihexadec-9enoyl, n-C16:1) in the cytosol. Phosphatidylserine decarboxylase (n-C16:1) (EC 4.1.1.65), encoded by WP_009019336.1.
- 1,2-Diacyl-sn-glycerol (dioctadec-11-enoyl, n-C18:1) + ATP -> ADP + H+ + 1,2-dioctadec-11-enoyl-sn-glycerol 3-phosphate in the cytosol. Diacylglycerol kinase (n-C18:1), encoded by WP_009018934.1.
- CTP + H+ + 1,2-dioctadec-11-enoyl-sn-glycerol 3-phosphate -> CDP-1,2-dioctadec-11-enoylglycerol + Diphosphate in the cytosol. CDP-diacylglycerol synthetase (n-C18:1) (EC 2.7.7.41), encoded by WP_040482214.1.
- CDP-1,2-dioctadec-11-enoylglycerol + Glycerol 3-phosphate -> CMP + H+ + Phosphatidylglycerophosphate (dioctadec-11-enoyl, n-C18:1) in the cytosol. Phosphatidylglycerol synthase (n-C18:1) (EC 2.7.8.5), encoded by WP_009020604.1.
- H2O + Phosphatidylglycerophosphate (dioctadec-11-enoyl, n-C18:1) -> Phosphatidylglycerol (dioctadec-11-enoyl, n-C18:1) + Phosphate in the cytosol. Phosphatidylglycerol phosphate phosphatase (n-C18:1) (EC 3.1.3.27), encoded by WP_009020537.1.
- CDP-1,2-dioctadec-11-enoylglycerol + L-Serine -> CMP + H+ + Phosphatidylserine (dioctadec-11-enoyl, n-C18:1) in the cytosol. Phosphatidylserine syntase (n-C18:1) (EC 2.7.8.8), encoded by WP_009020095.1.
- H+ + Phosphatidylserine (dioctadec-11-enoyl, n-C18:1) -> CO2 + Phosphatidylethanolamine (dioctadec-11-enoyl, n-C18:1) in the cytosol. Phosphatidylserine decarboxylase (n-C18:1) (EC 4.1.1.65), encoded by WP_009019336.1.
- Sn-Glycero-3-phosphocholine + H2O -> Choline + Glycerol 3-phosphate + H+ in the cytosol. Glycerophosphodiester phosphodiesterase (Glycerophosphocholine) (EC 3.1.4.46), encoded by WP_009020928.1.
- Dodecanoyl-ACP (n-C12:0ACP) + Glycerol 3-phosphate -> 1-dodecanoyl-sn-glycerol 3-phosphate + Acyl carrier protein in the cytosol. Glycerol-3-phosphate acyltransferase (C12:0) (EC 2.3.1.15), no gene assigned.
- 1-dodecanoyl-sn-glycerol 3-phosphate + Dodecanoyl-ACP (n-C12:0ACP) -> Acyl carrier protein + 1,2-didodecanoyl-sn-glycerol 3-phosphate in the cytosol. 1-tetradecanoyl-sn-glycerol 3-phosphate O-acyltransferase (n-C12:0) (EC 2.3.1.51), no gene assigned.
- Glycerol 3-phosphate + Myristoyl-ACP (n-C14:0ACP) -> 1-tetradecanoyl-sn-glycerol 3-phosphate + Acyl carrier protein in the cytosol. Glycerol-3-phosphate acyltransferase (C14:0) (EC 2.3.1.15), no gene assigned.
- 1-tetradecanoyl-sn-glycerol 3-phosphate + Myristoyl-ACP (n-C14:0ACP) -> Acyl carrier protein + 1,2-ditetradecanoyl-sn-glycerol 3-phosphate in the cytosol. 1-tetradecanoyl-sn-glycerol 3-phosphate O-acyltransferase (n-C14:0) (EC 2.3.1.51), no gene assigned.
- Glycerol 3-phosphate + Cis-tetradec-7-enoyl-[acyl-carrier protein] (n-C14:1) -> 1-tetradec-7-enoyl-sn-glycerol 3-phosphate + Acyl carrier protein in the cytosol. Glycerol-3-phosphate acyltransferase (C14:1) (EC 2.3.1.15), no gene assigned.
- 1-tetradec-7-enoyl-sn-glycerol 3-phosphate + Cis-tetradec-7-enoyl-[acyl-carrier protein] (n-C14:1) -> Acyl carrier protein + 1,2-ditetradec-7-enoyl-sn-glycerol 3-phosphate in the cytosol. 1-tetradec-7-enoyl-sn-glycerol 3-phosphate O-acyltransferase (n-C14:1) (EC 2.3.1.51), no gene assigned.
- Glycerol 3-phosphate + Palmitoyl-ACP (n-C16:0ACP) -> 1-hexadecanoyl-sn-glycerol 3-phosphate + Acyl carrier protein in the cytosol. Glycerol-3-phosphate acyltransferase (C16:0) (EC 2.3.1.15), encoded by WP_009020337.1.
- 1-hexadecanoyl-sn-glycerol 3-phosphate + Palmitoyl-ACP (n-C16:0ACP) -> Acyl carrier protein + 1,2-dihexadecanoyl-sn-glycerol 3-phosphate in the cytosol. 1-hexadecanoyl-sn-glycerol 3-phosphate O-acyltransferase (n-C16:0) (EC 2.3.1.51), encoded by WP_009019386.1 or WP_009020715.1.
- Glycerol 3-phosphate + Cis-hexadec-9-enoyl-[acyl-carrier protein] (n-C16:1) -> 1-hexadec-9-enoyl-sn-glycerol 3-phosphate + Acyl carrier protein in the cytosol. Glycerol-3-phosphate acyltransferase (C16:1) (EC 2.3.1.15), no gene assigned.
- 1-hexadec-9-enoyl-sn-glycerol 3-phosphate + Cis-hexadec-9-enoyl-[acyl-carrier protein] (n-C16:1) -> Acyl carrier protein + 1,2-dihexadec-9-enoyl-sn-glycerol 3-phosphate in the cytosol. 1-hexadec-7-enoyl-sn-glycerol 3-phosphate O-acyltransferase (n-C16:1) (EC 2.3.1.51), no gene assigned.
- Glycerol 3-phosphate + Octadecanoyl-ACP (n-C18:0ACP) -> 1-octadecanoyl-sn-glycerol 3-phosphate + Acyl carrier protein in the cytosol. Glycerol-3-phosphate acyltransferase (C18:0) (EC 2.3.1.15), no gene assigned.
- 1-octadecanoyl-sn-glycerol 3-phosphate + Octadecanoyl-ACP (n-C18:0ACP) -> Acyl carrier protein + 1,2-dioctadecanoyl-sn-glycerol 3-phosphate in the cytosol. 1-octadecanoyl-sn-glycerol 3-phosphate O-acyltransferase (n-C18:0) (EC 2.3.1.51), no gene assigned.
- CTP + H+ + 1,2-dioctadecanoyl-sn-glycerol 3-phosphate -> CDP-1,2-dioctadecanoylglycerol + Diphosphate in the cytosol. CDP-diacylglycerol synthetase (n-C18:0) (EC 2.7.7.41), encoded by WP_040482214.1.
- CDP-1,2-dioctadecanoylglycerol + Glycerol 3-phosphate -> CMP + H+ + Phosphatidylglycerophosphate (dioctadecanoyl, n-C18:0) in the cytosol. Phosphatidylglycerol synthase (n-C18:0) (EC 2.7.8.5), encoded by WP_009020604.1.
- H2O + Phosphatidylglycerophosphate (dioctadecanoyl, n-C18:0) -> Phosphatidylglycerol (dioctadecanoyl, n-C18:0) + Phosphate in the cytosol. Phosphatidylglycerol phosphate phosphatase (n-C18:0) (EC 3.1.3.27), encoded by WP_009020537.1.
- CDP-1,2-dioctadecanoylglycerol + L-Serine -> CMP + H+ + Phosphatidylserine (dioctadecanoyl, n-C18:0) in the cytosol. Phosphatidylserine syntase (n-C18:0) (EC 2.7.8.8), encoded by WP_009020095.1.
- H+ + Phosphatidylserine (dioctadecanoyl, n-C18:0) -> CO2 + Phosphatidylethanolamine (dioctadecanoyl, n-C18:0) in the cytosol. Phosphatidylserine decarboxylase (n-C18:0) (EC 4.1.1.65), encoded by WP_009019336.1.
- H2O + 1,2-dioctadecanoyl-sn-glycerol 3-phosphate -> 1,2-Diacyl-sn-glycerol (dioctadecanoyl, n-C18:0) + Phosphate in the cytosol. Phosphatidate phosphatase (n-C18:0), no gene assigned.
- 1,2-Diacyl-sn-glycerol (dioctadecanoyl, n-C18:0) + ATP -> ADP + H+ + 1,2-dioctadecanoyl-sn-glycerol 3-phosphate in the cytosol. Diacylglycerol kinase (n-C18:0), encoded by WP_009018934.1.
- Glycerol 3-phosphate + Cis-octadec-11-enoyl-[acyl-carrier protein] (n-C18:1) -> 1-octadec-11-enoyl-sn-glycerol 3-phosphate + Acyl carrier protein in the cytosol. Glycerol-3-phosphate acyltransferase (C18:1) (EC 2.3.1.15), no gene assigned.
- 1-octadec-11-enoyl-sn-glycerol 3-phosphate + Cis-octadec-11-enoyl-[acyl-carrier protein] (n-C18:1) -> Acyl carrier protein + 1,2-dioctadec-11-enoyl-sn-glycerol 3-phosphate in the cytosol. 1-octadec-7-enoyl-sn-glycerol 3-phosphate O-acyltransferase (n-C18:1) (EC 2.3.1.51), no gene assigned.
- Glycerol 3-phosphate + NAD+ <-> Dihydroxyacetone phosphate + H+ + NADH in the cytosol. Glycerol-3-phosphate dehydrogenase (NAD) (EC 1.1.1.94), encoded by WP_009020212.1 or WP_009020871.1 or WP_081444022.1.
- Glycerol 3-phosphate + Menaquinone 7 -> Dihydroxyacetone phosphate + Menaquinol 7 in the cytosol. Glycerol 3 phosphate dehydrogenase  menaquinone 7, encoded by WP_009020212.1.
- Sn-Glycero-3-phosphocholine + H2O -> Choline + Glycerol 3-phosphate + H+ in the periplasm. Glycerophosphodiester phosphodiesterase (Glycerophosphocholine) (EC 3.1.4.46), encoded by WP_009020928.1.
- Glycerophosphoserine + H2O -> Glycerol 3-phosphate + H+ + L-Serine in the cytosol. Glycerophosphodiester phosphodiesterase (Glycerophosphoserine) (EC 3.1.4.46), encoded by WP_009020928.1.
- Glycerophosphoserine + H2O -> Glycerol 3-phosphate + H+ + L-Serine in the periplasm. Glycerophosphodiester phosphodiesterase (Glycerophosphoserine) (EC 3.1.4.46), encoded by WP_009020928.1.
- Glycerophosphoglycerol + H2O -> Glycerol + Glycerol 3-phosphate + H+ in the cytosol. Glycerophosphodiester phosphodiesterase (Glycerophosphoglycerol) (EC 3.1.4.46), encoded by WP_009020928.1.
- Sn-Glycero-3-phospho-1-inositol + H2O -> Glycerol 3-phosphate + H+ + Myo-Inositol in the cytosol. Glycerophosphodiester phosphodiesterase (Glycerophosphoinositol) (EC 3.1.4.44), encoded by WP_009020928.1.
- Sn-Glycero-3-phospho-1-inositol + H2O -> Glycerol 3-phosphate + H+ + Myo-Inositol in the periplasm. Glycerophosphodiester phosphodiesterase (Glycerophosphoinositol) (EC 3.1.4.44), encoded by WP_009020928.1.
- 2-Acyl-sn-glycero-3-phosphoethanolamine (n-C16:0) + H2O -> Sn-Glycero-3-phosphoethanolamine + H+ + Hexadecanoate (n-C16:0) in the cytosol. Lysophospholipase L2 (2-acylglycerophosphoethanolamine, n-C16:0) (EC 3.1.1.5), encoded by WP_009019106.1.
- Sn-Glycero-3-phosphoethanolamine + H2O -> Ethanolamine + Glycerol 3-phosphate + H+ in the cytosol. Glycerophosphodiester phosphodiesterase (Glycerophosphoethanolamine) (EC 3.1.4.46), encoded by WP_009020928.1.
- 2-Acyl-sn-glycero-3-phosphoethanolamine (n-C18:0) + H2O -> Sn-Glycero-3-phosphoethanolamine + H+ + Octadecanoate (n-C18:0) in the cytosol. Lysophospholipase L2 (2-acylglycerophosphoethanolamine, n-C18:0) (EC 3.1.1.5), encoded by WP_009019106.1.
- H2O + Phosphatidylglycerophosphate (didodecanoyl, n-C12:0) -> Phosphatidylglycerol (didodecanoyl, n-C12:0) + Phosphate in the periplasm. Phosphatidylglycerol phosphate phosphatase (periplasm, n-C14:0) (EC 3.1.3.27), encoded by WP_009020537.1.
- 2 Phosphatidylglycerol (didodecanoyl, n-C12:0) <-> Cardiolipin (tetradodecanoyl, n-C12:0) + Glycerol in the periplasm. Cardiolipin synthase (periplasmic, n-C12:0), encoded by WP_009020151.1.
- Cardiolipin (tetradodecanoyl, n-C12:0) + H2O -> H+ + 1,2-didodecanoyl-sn-glycerol 3-phosphate + Phosphatidylglycerol (didodecanoyl, n-C12:0) in the periplasm. Cardiolipin hydrolase (periplasm, n-C12:0), no gene assigned.
- H2O + 1,2-didodecanoyl-sn-glycerol 3-phosphate -> 1,2-Diacyl-sn-glycerol (didodecanoyl, n-C12:0) + Phosphate in the periplasm. Phosphatidate phosphatase (periplasmic, n-C12:0), no gene assigned.
- H2O + 1,2-didodecanoyl-sn-glycerol 3-phosphate -> 1-dodecanoyl-sn-glycerol 3-phosphate + Dodecanoate (n-C12:0) + H+ in the periplasm. Phospholipase A2 (phosphatidate, n-C12:0) (periplasm) (EC 3.1.1.4), encoded by WP_009021202.1.
- 1-dodecanoyl-sn-glycerol 3-phosphate + H2O -> Dodecanoate (n-C12:0) + Glycerol 3-phosphate + H+ in the periplasm. Lysophospholipase L1 (2-acylglycerophosphotidate, n-C12:0) (periplasm) (EC 3.1.1.5), encoded by WP_009020451.1.
- H2O + Phosphatidylglycerol (didodecanoyl, n-C12:0) -> 1-Acyl-sn-glycero-3-phosphoglycerol (n-C12:0) + Dodecanoate (n-C12:0) + H+ in the periplasm. Phospholipase A2 (phosphatidylglycerol, n-C12:0) (periplasm), encoded by WP_009021202.1.
- 1-Acyl-sn-glycero-3-phosphoglycerol (n-C12:0) + H2O -> Dodecanoate (n-C12:0) + Glycerophosphoglycerol + H+ in the periplasm. Lysophospholipase L1 (2-acylglycerophosphoglycerol, n-C12:0) (periplasm), encoded by WP_009020451.1.
- Glycerophosphoglycerol + H2O -> Glycerol + Glycerol 3-phosphate + H+ in the periplasm. Glycerophosphodiester phosphodiesterase (Glycerophosphoglycerol) (EC 3.1.4.46), encoded by WP_009020928.1.
- 2 Phosphatidylglycerol (ditetradecanoyl, n-C14:0) <-> Cardiolipin (tetratetradecanoyl, n-C14:0) + Glycerol in the periplasm. Cardiolipin synthase (periplasmic, n-C14:0), encoded by WP_009020151.1.
- Cardiolipin (tetratetradecanoyl, n-C14:0) + H2O -> H+ + 1,2-ditetradecanoyl-sn-glycerol 3-phosphate + Phosphatidylglycerol (ditetradecanoyl, n-C14:0) in the periplasm. Cardiolipin hydrolase (periplasm, n-C14:0), no gene assigned.
- H2O + 1,2-ditetradecanoyl-sn-glycerol 3-phosphate -> 1,2-Diacyl-sn-glycerol (ditetradecanoyl, n-C14:0) + Phosphate in the periplasm. Phosphatidate phosphatase (periplasmic, n-C14:0), no gene assigned.
- H2O + 1,2-ditetradecanoyl-sn-glycerol 3-phosphate -> 1-tetradecanoyl-sn-glycerol 3-phosphate + H+ + Tetradecanoate (n-C14:0) in the periplasm. Phospholipase A2 (phosphatidate, n-C14:0) (periplasm) (EC 3.1.1.4), encoded by WP_009021202.1.
- 1-tetradecanoyl-sn-glycerol 3-phosphate + H2O -> Glycerol 3-phosphate + H+ + Tetradecanoate (n-C14:0) in the periplasm. Lysophospholipase L1 (2-acylglycerophosphotidate, n-C14:0) (periplasm) (EC 3.1.1.5), encoded by WP_009020451.1.
- H2O + Phosphatidylglycerol (ditetradecanoyl, n-C14:0) -> 1-Acyl-sn-glycero-3-phosphoglycerol (n-C14:0) + H+ + Tetradecanoate (n-C14:0) in the periplasm. Phospholipase A2 (phosphatidylglycerol, n-C14:0) (periplasm), encoded by WP_009021202.1.
- 1-Acyl-sn-glycero-3-phosphoglycerol (n-C14:0) + H2O -> Glycerophosphoglycerol + H+ + Tetradecanoate (n-C14:0) in the periplasm. Lysophospholipase L1 (2-acylglycerophosphoglycerol, n-C14:0) (periplasm), encoded by WP_009020451.1.
- 2 Phosphatidylglycerol (ditetradec-7-enoyl, n-C14:1) <-> Cardiolipin (tetratetradec-7-enoyl, n-C14:1) + Glycerol in the periplasm. Cardiolipin synthase (periplasmic, n-C14:1), encoded by WP_009020151.1.
- Cardiolipin (tetratetradec-7-enoyl, n-C14:1) + H2O -> H+ + 1,2-ditetradec-7-enoyl-sn-glycerol 3-phosphate + Phosphatidylglycerol (ditetradec-7-enoyl, n-C14:1) in the periplasm. Cardiolipin hydrolase (periplasm, n-C14:1), no gene assigned.
- H2O + 1,2-ditetradec-7-enoyl-sn-glycerol 3-phosphate -> 1,2-Diacyl-sn-glycerol (ditetradec-7-enoyl, n-C14:1) + Phosphate in the periplasm. Phosphatidate phosphatase (periplasmic, n-C14:1), no gene assigned.
- H2O + 1,2-ditetradec-7-enoyl-sn-glycerol 3-phosphate -> 1-tetradec-7-enoyl-sn-glycerol 3-phosphate + H+ + Tetradecenoate (n-C14:1) in the periplasm. Phospholipase A2 (phosphatidate, n-C14:1) (periplasm) (EC 3.1.1.4), encoded by WP_009021202.1.
- 1-tetradec-7-enoyl-sn-glycerol 3-phosphate + H2O -> Glycerol 3-phosphate + H+ + Tetradecenoate (n-C14:1) in the periplasm. Lysophospholipase L1 (2-acylglycerophosphotidate, n-C14:1) (periplasm) (EC 3.1.1.5), encoded by WP_009020451.1.
- H2O + Phosphatidylglycerol (ditetradec-7-enoyl, n-C14:1) -> 1-Acyl-sn-glycero-3-phosphoglycerol (n-C14:1) + H+ + Tetradecenoate (n-C14:1) in the periplasm. Phospholipase A2 (phosphatidylglycerol, n-C14:1) (periplasm), encoded by WP_009021202.1.
- 1-Acyl-sn-glycero-3-phosphoglycerol (n-C14:1) + H2O -> Glycerophosphoglycerol + H+ + Tetradecenoate (n-C14:1) in the periplasm. Lysophospholipase L1 (2-acylglycerophosphoglycerol, n-C14:1) (periplasm), encoded by WP_009020451.1.
- 2 Phosphatidylglycerol (dihexadec-9-enoyl, n-C16:1) <-> Cardiolipin (tetrahexadec-9-enoyl, n-C16:1) + Glycerol in the periplasm. Cardiolipin synthase (periplasmic, n-C16:1), encoded by WP_009020151.1.
- Cardiolipin (tetrahexadec-9-enoyl, n-C16:1) + H2O -> H+ + 1,2-dihexadec-9-enoyl-sn-glycerol 3-phosphate + Phosphatidylglycerol (dihexadec-9-enoyl, n-C16:1) in the periplasm. Cardiolipin hydrolase (periplasm, n-C16:1), no gene assigned.
- H2O + 1,2-dihexadec-9-enoyl-sn-glycerol 3-phosphate -> 1,2-Diacyl-sn-glycerol (dihexadec-9-enoyl, n-C16:1) + Phosphate in the periplasm. Phosphatidate phosphatase (periplasmic, n-C16:1), no gene assigned.
- H2O + 1,2-dihexadec-9-enoyl-sn-glycerol 3-phosphate -> 1-hexadec-9-enoyl-sn-glycerol 3-phosphate + H+ + Hexadecenoate (n-C16:1) in the periplasm. Phospholipase A2 (phosphatidate, n-C16:1) (periplasm), encoded by WP_009021202.1.
- 1-hexadec-9-enoyl-sn-glycerol 3-phosphate + H2O -> Glycerol 3-phosphate + H+ + Hexadecenoate (n-C16:1) in the periplasm. Lysophospholipase L1 (2-acylglycerophosphotidate, n-C16:1) (periplasm), encoded by WP_009020451.1.
- H2O + Phosphatidylglycerol (dihexadec-9-enoyl, n-C16:1) -> 1-Acyl-sn-glycero-3-phosphoglycerol (n-C16:1) + H+ + Hexadecenoate (n-C16:1) in the periplasm. Phospholipase A2 (phosphatidylglycerol, n-C16:1) (periplasm), encoded by WP_009021202.1.
- 1-Acyl-sn-glycero-3-phosphoglycerol (n-C16:1) + H2O -> Glycerophosphoglycerol + H+ + Hexadecenoate (n-C16:1) in the periplasm. Lysophospholipase L1 (2-acylglycerophosphoglycerol, n-C16:1) (periplasm), encoded by WP_009020451.1.
- 2 Phosphatidylglycerol (dioctadec-11-enoyl, n-C18:1) <-> Cardiolipin (tetraoctadec-11-enoyl, n-C18:1) + Glycerol in the periplasm. Cardiolipin synthase (periplasmic, n-C18:1), encoded by WP_009020151.1.
- Cardiolipin (tetraoctadec-11-enoyl, n-C18:1) + H2O -> H+ + 1,2-dioctadec-11-enoyl-sn-glycerol 3-phosphate + Phosphatidylglycerol (dioctadec-11-enoyl, n-C18:1) in the periplasm. Cardiolipin hydrolase (periplasm, n-C18:1), no gene assigned.
- H2O + 1,2-dioctadec-11-enoyl-sn-glycerol 3-phosphate -> 1,2-Diacyl-sn-glycerol (dioctadec-11-enoyl, n-C18:1) + Phosphate in the periplasm. Phosphatidate phosphatase (periplasmic, n-C18:1), no gene assigned.
- H2O + 1,2-dioctadec-11-enoyl-sn-glycerol 3-phosphate -> 1-octadec-11-enoyl-sn-glycerol 3-phosphate + H+ + Octadecenoate (n-C18:1) in the periplasm. Phospholipase A2 (phosphatidate, n-C18:1) (periplasm), encoded by WP_009021202.1.
- 1-octadec-11-enoyl-sn-glycerol 3-phosphate + H2O -> Glycerol 3-phosphate + H+ + Octadecenoate (n-C18:1) in the periplasm. Lysophospholipase L1 (2-acylglycerophosphotidate, n-C18:1) (periplasm), encoded by WP_009020451.1.
- H2O + Phosphatidylglycerol (dioctadec-11-enoyl, n-C18:1) -> 1-Acyl-sn-glycero-3-phosphoglycerol (n-C18:1) + H+ + Octadecenoate (n-C18:1) in the periplasm. Phospholipase A2 (phosphatidylglycerol, n-C18:1) (periplasm), encoded by WP_009021202.1.
- 1-Acyl-sn-glycero-3-phosphoglycerol (n-C18:1) + H2O -> Glycerophosphoglycerol + H+ + Octadecenoate (n-C18:1) in the periplasm. Lysophospholipase L1 (2-acylglycerophosphoglycerol, n-C18:1) (periplasm), encoded by WP_009020451.1.
- H2O + Phosphatidylglycerophosphate (ditetradecanoyl, n-C14:0) -> Phosphatidylglycerol (ditetradecanoyl, n-C14:0) + Phosphate in the periplasm. Phosphatidylglycerol phosphate phosphatase (periplasm, n-C14:0), encoded by WP_009020537.1.
- H2O + Phosphatidylglycerophosphate (ditetradec-7-enoyl, n-C14:1) -> Phosphatidylglycerol (ditetradec-7-enoyl, n-C14:1) + Phosphate in the periplasm. Phosphatidylglycerol phosphate phosphatase (periplasm, n-C14:1), encoded by WP_009020537.1.
- H2O + Phosphatidylglycerophosphate (dihexadecanoyl, n-C16:0) -> Phosphatidylglycerol (dihexadecanoyl, n-C16:0) + Phosphate in the periplasm. Phosphatidylglycerol phosphate phosphatase (periplasm, n-C16:0) (EC 3.1.3.27), encoded by WP_009020537.1.
- H2O + Phosphatidylglycerol (dihexadecanoyl, n-C16:0) -> 1-Acyl-sn-glycero-3-phosphoglycerol (n-C16:0) + H+ + Hexadecanoate (n-C16:0) in the periplasm. Phospholipase A2 (phosphatidylglycerol, n-C16:0) (periplasm), encoded by WP_009021202.1.
- 1-Acyl-sn-glycero-3-phosphoglycerol (n-C16:0) + H2O -> Glycerophosphoglycerol + H+ + Hexadecanoate (n-C16:0) in the periplasm. Lysophospholipase L1 (2-acylglycerophosphoglycerol, n-C16:0) (periplasm), encoded by WP_009020451.1.
- H2O + Phosphatidylglycerophosphate (dihexadec-9-enoyl, n-C16:1) -> Phosphatidylglycerol (dihexadec-9-enoyl, n-C16:1) + Phosphate in the periplasm. Phosphatidylglycerol phosphate phosphatase (periplasm, n-C16:1) (EC 3.1.3.27), encoded by WP_009020537.1.
- H2O + Phosphatidylglycerophosphate (dioctadecanoyl, n-C18:0) -> Phosphatidylglycerol (dioctadecanoyl, n-C18:0) + Phosphate in the periplasm. Phosphatidylglycerol phosphate phosphatase (periplasm, n-C18:0) (EC 3.1.3.27), encoded by WP_009020537.1.
- H2O + Phosphatidylglycerol (dioctadecanoyl, n-C18:0) -> 1-Acyl-sn-glycero-3-phosphoglycerol (n-C18:0) + H+ + Octadecanoate (n-C18:0) in the periplasm. Phospholipase A2 (phosphatidylglycerol, n-C18:0) (periplasm), encoded by WP_009021202.1.
- 1-Acyl-sn-glycero-3-phosphoglycerol (n-C18:0) + H2O -> Glycerophosphoglycerol + H+ + Octadecanoate (n-C18:0) in the periplasm. Lysophospholipase L1 (2-acylglycerophosphoglycerol, n-C18:0) (periplasm), encoded by WP_009020451.1.
- H2O + Phosphatidylglycerophosphate (dioctadec-11-enoyl, n-C18:1) -> Phosphatidylglycerol (dioctadec-11-enoyl, n-C18:1) + Phosphate in the periplasm. Phosphatidylglycerol phosphate phosphatase (periplasm, n-C18:1) (EC 3.1.3.27), encoded by WP_009020537.1.
- H2O + Phosphatidylethanolamine (dihexadecanoyl, n-C16:0) -> 2-Acyl-sn-glycero-3-phosphoethanolamine (n-C16:0) + H+ + Hexadecanoate (n-C16:0) in the periplasm. Phospholipase A1 (phosphatidylethanolamine, n-C16:0) (periplasm) (EC 3.1.1.32), encoded by WP_009021202.1.
- H2O + Phosphatidylethanolamine (dioctadecanoyl, n-C18:0) -> 2-Acyl-sn-glycero-3-phosphoethanolamine (n-C18:0) + H+ + Octadecanoate (n-C18:0) in the periplasm. Phospholipase A1 (phosphatidylethanolamine, n-C18:0) (periplasm) (EC 3.1.1.32), encoded by WP_009021202.1.
- H2O + 1,2-dihexadecanoyl-sn-glycerol 3-phosphate -> 1-hexadecanoyl-sn-glycerol 3-phosphate + H+ + Hexadecanoate (n-C16:0) in the periplasm. Phospholipase A2 (phosphatidate, n-C16:0) (periplasm) (EC 3.1.1.4), encoded by WP_009021202.1.
- 1-hexadecanoyl-sn-glycerol 3-phosphate + H2O -> Glycerol 3-phosphate + H+ + Hexadecanoate (n-C16:0) in the periplasm. Lysophospholipase L1 (2-acylglycerophosphotidate, n-C16:0) (periplasm) (EC 3.1.1.5), encoded by WP_009020451.1.
- H2O + 1,2-dioctadecanoyl-sn-glycerol 3-phosphate -> 1-octadecanoyl-sn-glycerol 3-phosphate + H+ + Octadecanoate (n-C18:0) in the periplasm. Phospholipase A2 (phosphatidate, n-C18:0) (periplasm) (EC 3.1.1.4), encoded by WP_009021202.1.
- 1-octadecanoyl-sn-glycerol 3-phosphate + H2O -> Glycerol 3-phosphate + H+ + Octadecanoate (n-C18:0) in the periplasm. Lysophospholipase L1 (2-acylglycerophosphotidate, n-C18:0) (periplasm) (EC 3.1.1.5), encoded by WP_009020451.1.
- H2O + Phosphatidylethanolamine (didodecanoyl, n-C12:0) -> 1-Acyl-sn-glycero-3-phosphoethanolamine (n-C12:0) + Dodecanoate (n-C12:0) + H+ in the periplasm. Phospholipase A2 (phosphatidylethanolamine, n-C12:0) (periplasm), encoded by WP_009021202.1.
- 1-Acyl-sn-glycero-3-phosphoethanolamine (n-C12:0) + H2O -> Dodecanoate (n-C12:0) + Sn-Glycero-3-phosphoethanolamine + H+ in the periplasm. Lysophospholipase L1 (2-acylglycerophosphoethanolamine, n-C12:0) (periplasm), encoded by WP_009020451.1.
- Sn-Glycero-3-phosphoethanolamine + H2O -> Ethanolamine + Glycerol 3-phosphate + H+ in the periplasm. Glycerophosphodiester phosphodiesterase (Glycerophosphoethanolamine) (EC 3.1.4.46), encoded by WP_009020928.1.
- H2O + Phosphatidylethanolamine (ditetradecanoyl, n-C14:0) -> 1-Acyl-sn-glycero-3-phosphoethanolamine (n-C14:0) + H+ + Tetradecanoate (n-C14:0) in the periplasm. Phospholipase A2 (phosphatidylethanolamine, n-C14:0) (periplasm), encoded by WP_009021202.1.
- 1-Acyl-sn-glycero-3-phosphoethanolamine (n-C14:0) + H2O -> Sn-Glycero-3-phosphoethanolamine + H+ + Tetradecanoate (n-C14:0) in the periplasm. Lysophospholipase L1 (2-acylglycerophosphoethanolamine, n-C14:0) (periplasm), encoded by WP_009020451.1.
- H2O + Phosphatidylethanolamine (ditetradec-7-enoyl, n-C14:1) -> 1-Acyl-sn-glycero-3-phosphoethanolamine (n-C14:1) + H+ + Tetradecenoate (n-C14:1) in the periplasm. Phospholipase A2 (phosphatidylethanolamine, n-C14:1) (periplasm), encoded by WP_009021202.1.
- 1-Acyl-sn-glycero-3-phosphoethanolamine (n-C14:1) + H2O -> Sn-Glycero-3-phosphoethanolamine + H+ + Tetradecenoate (n-C14:1) in the periplasm. Lysophospholipase L1 (2-acylglycerophosphoethanolamine, n-C14:1) (periplasm), encoded by WP_009020451.1.
- H2O + Phosphatidylethanolamine (dihexadecanoyl, n-C16:0) -> 1-Acyl-sn-glycero-3-phosphoethanolamine (n-C16:0) + H+ + Hexadecanoate (n-C16:0) in the periplasm. Phospholipase A2 (phosphatidylethanolamine, n-C16:0) (periplasm), encoded by WP_009021202.1.
- 1-Acyl-sn-glycero-3-phosphoethanolamine (n-C16:0) + H2O -> Sn-Glycero-3-phosphoethanolamine + H+ + Hexadecanoate (n-C16:0) in the periplasm. Lysophospholipase L1 (2-acylglycerophosphoethanolamine, n-C16:0) (periplasm), encoded by WP_009020451.1.
- H2O + Phosphatidylethanolamine (dihexadec-9enoyl, n-C16:1) -> 1-Acyl-sn-glycero-3-phosphoethanolamine (n-C16:1) + H+ + Hexadecenoate (n-C16:1) in the periplasm. Phospholipase A2 (phosphatidylethanolamine, n-C16:1) (periplasm), encoded by WP_009021202.1.
- 1-Acyl-sn-glycero-3-phosphoethanolamine (n-C16:1) + H2O -> Sn-Glycero-3-phosphoethanolamine + H+ + Hexadecenoate (n-C16:1) in the periplasm. Lysophospholipase L1 (2-acylglycerophosphoethanolamine, n-C16:1) (periplasm), encoded by WP_009020451.1.
- H2O + Phosphatidylethanolamine (dioctadecanoyl, n-C18:0) -> 1-Acyl-sn-glycero-3-phosphoethanolamine (n-C18:0) + H+ + Octadecanoate (n-C18:0) in the periplasm. Phospholipase A2 (phosphatidylethanolamine, n-C18:0) (periplasm), encoded by WP_009021202.1.
- 1-Acyl-sn-glycero-3-phosphoethanolamine (n-C18:0) + H2O -> Sn-Glycero-3-phosphoethanolamine + H+ + Octadecanoate (n-C18:0) in the periplasm. Lysophospholipase L1 (2-acylglycerophosphoethanolamine, n-C18:0) (periplasm), encoded by WP_009020451.1.
- H2O + Phosphatidylethanolamine (dioctadec-11-enoyl, n-C18:1) -> 1-Acyl-sn-glycero-3-phosphoethanolamine (n-C18:1) + H+ + Octadecenoate (n-C18:1) in the periplasm. Phospholipase A2 (phosphatidylethanolamine, n-C18:1) (periplasm), encoded by WP_009021202.1.
- 1-Acyl-sn-glycero-3-phosphoethanolamine (n-C18:1) + H2O -> Sn-Glycero-3-phosphoethanolamine + H+ + Octadecenoate (n-C18:1) in the periplasm. Lysophospholipase L1 (2-acylglycerophosphoethanolamine, n-C18:1) (periplasm), encoded by WP_009020451.1.